Sulfur metabolism - Pseudomonas maumuensis
KEGG pathway pmam00920
Organism: Pseudomonas maumuensis (Prokaryotes > Bacteria > other Gammaproteobacteria > Pseudomonas)
Genes are placed on KEGG's reference pathway by orthology. The organism may not use every step.
Class: Metabolism > Energy metabolism

Assimilatory sulfate reduction, sulfate => H2S (module M00176, complete in this genome):
1. Sulfate <=> Adenylyl sulfate. ATP + Sulfate <=> Diphosphate + Adenylyl sulfate (R00529, EC 2.7.7.4). Catalysed by bifunctional enzyme CysN/CysC: cysN (KSS90_21300); sulfate adenylyltransferase subunit 2: cysD (KSS90_21305).
2. Adenylyl sulfate => 3'-Phosphoadenylyl sulfate. ATP + Adenylyl sulfate <=> ADP + 3'-Phosphoadenylyl sulfate (R00509, EC 2.7.1.25). Catalysed by adenylylsulfate kinase: cysC (KSS90_03405); bifunctional enzyme CysN/CysC: cysN.
3. 3'-Phosphoadenylyl sulfate => Sulfite. Thioredoxin + 3'-Phosphoadenylyl sulfate <=> Thioredoxin disulfide + Sulfite + Adenosine 3',5'-bisphosphate (R02021, EC 1.8.4.8). Catalysed by phosphoadenosine phosphosulfate reductase: KSS90_09350.
4. Sulfite <=> Hydrogen sulfide. Hydrogen sulfide + 3 NADP+ + 3 H2O <=> Sulfite + 3 NADPH + 3 H+ (R00858, EC 1.8.1.2). Catalysed by sulfite reductase (NADPH) flavoprotein alpha-component: KSS90_05005, KSS90_20385; sulfite reductase (NADPH) hemoprotein beta-component: KSS90_16300.

Cysteine biosynthesis, serine => cysteine (module M00021, complete in this genome):
1. L-Serine => O-Acetyl-L-serine. L-Serine + Acetyl-CoA <=> O-Acetyl-L-serine + CoA (R00586, EC 2.3.1.30). Catalysed by serine O-acetyltransferase: cysE (KSS90_04905), KSS90_24470.
2. O-Acetyl-L-serine + Hydrogen sulfide => L-Cysteine. O-Acetyl-L-serine + Hydrogen sulfide <=> L-Cysteine + Acetate (R00897, EC 2.5.1.47). Catalysed by cysteine synthase: cysK (KSS90_06845).

Dimethylsulfoniopropionate (DMSP) degradation, demethylation pathway, DMSP => methanethiol (module M00990, partly present):
1. S,S-Dimethyl-beta-propiothetin => 3-(Methylthio)propanoate. Reaction R10333. No gene is listed for this step.
2. 3-(Methylthio)propanoate => 3-(Methylthio)propanoyl-CoA. ATP + 3-(Methylthio)propanoate + CoA <=> AMP + Diphosphate + 3-(Methylthio)propanoyl-CoA (R10820, EC 6.2.1.44). Catalysed by 3-(methylthio)propionyl---CoA ligase: KSS90_15605, KSS90_14245.
3. 3-(Methylthio)propanoyl-CoA => 3-(Methylthio)acryloyl-CoA. 3-(Methylthio)propanoyl-CoA + Acceptor <=> 3-(Methylthio)acryloyl-CoA + Reduced acceptor (R11130, EC 1.3.99.41). Catalysed by 3-(methylsulfanyl)propanoyl-CoA dehydrogenase: KSS90_02005, KSS90_01995.
4. 3-(Methylthio)acryloyl-CoA => Methanethiol + Acetaldehyde. Reaction R10936. No gene is listed for this step.

Further reactions:
3'-Phosphoadenylyl sulfate => Adenylyl sulfate. 3'-Phosphoadenylyl sulfate + H2O <=> Adenylyl sulfate + Orthophosphate (R00508, EC 3.1.3.7). Catalysed by 3'(2'), 5'-bisphosphate nucleotidase: cysQ (KSS90_24290).
O-Succinyl-L-homoserine + Hydrogen sulfide => Succinate + L-Homocysteine. O-Succinyl-L-homoserine + Hydrogen sulfide <=> L-Homocysteine + Succinate (R01288, EC 2.5.1.-). Catalysed by O-succinylhomoserine sulfhydrylase: KSS90_18140.
Hydrogen sulfide => Polysulfide. n Hydrogen sulfide + n Quinone <=> Polysulfide + n Hydroquinone (R10152, EC 1.8.5.4). Catalysed by sulfide:quinone oxidoreductase: KSS90_00035.
Thiosulfate => Sulfite. Thiosulfate + Cyanide ion <=> Sulfite + Thiocyanate (R01931, EC 2.8.1.1). Catalysed by thiosulfate/3-mercaptopyruvate sulfurtransferase: rhdA (KSS90_22900), KSS90_23975; thiosulfate sulfurtransferase: glpE (KSS90_02160).
L-Homoserine => O-Succinyl-L-homoserine. Succinyl-CoA + L-Homoserine <=> CoA + O-Succinyl-L-homoserine (R01777, EC 2.3.1.46). Catalysed by homoserine O-acetyltransferase/O-succinyltransferase: KSS90_23865.
Taurine => Sulfite. Taurine + 2-Oxoglutarate + Oxygen <=> Sulfite + Aminoacetaldehyde + Succinate + CO2 (R05320, EC 1.14.11.17). Catalysed by taurine dioxygenase: tauD (KSS90_24460).
Alkanesulfonate => Sulfite. Alkanesulfonate + Reduced FMN + Oxygen <=> Aldehyde + FMN + Sulfite + H2O (R07210, EC 1.14.14.5). Catalysed by FMN reductase: ssuE (KSS90_24430); alkanesulfonate monooxygenase: ssuD (KSS90_24420).
Methanesulfonic acid => Sulfite. Methanesulfonic acid + Reduced FMN + Oxygen <=> FMN + Sulfite + H2O + Formaldehyde (R10206, EC 1.14.14.34, 1.14.14.5). Catalysed by FMN reductase: ssuE; alkanesulfonate monooxygenase: ssuD.

Other genes on the map:
KSS90_08270: sulfate ABC transporter substrate-binding protein [K02048]
KSS90_01195: sulfate ABC transporter substrate-binding protein [K23163]
cysT (KSS90_01200): sulfate ABC transporter permease subunit CysT [K02046]
cysW (KSS90_01205): sulfate ABC transporter permease subunit CysW [K02047]
KSS90_01210: sulfate ABC transporter ATP-binding protein [K02045; EC 7.3.2.3]
tauA (KSS90_24445): taurine ABC transporter substrate-binding protein [K15551]
tauC (KSS90_24455): taurine ABC transporter permease TauC [K15552]
tauB (KSS90_24450): taurine ABC transporter ATP-binding subunit [K10831; EC 7.6.2.7]
KSS90_12745: ABC transporter substrate-binding protein [K15553]
KSS90_12770: aliphatic sulfonate ABC transporter substrate-binding protein [K15553]
KSS90_00900: ABC transporter substrate-binding protein [K15553]
KSS90_24425: sulfonate ABC transporter substrate-binding protein [K15553]
KSS90_24625: ABC transporter substrate-binding protein [K15553]
KSS90_12720: ABC transporter permease [K15554]
KSS90_00895: ABC transporter permease [K15554]
ssuC (KSS90_24415): aliphatic sulfonate ABC transporter permease SsuC [K15554]
KSS90_24615: ABC transporter permease [K15554]
KSS90_12725: ABC transporter ATP-binding protein [K15555; EC 7.6.2.14]
KSS90_00890: ABC transporter ATP-binding protein [K15555; EC 7.6.2.14]
ssuB (KSS90_24410): aliphatic sulfonates ABC transporter ATP-binding protein [K15555; EC 7.6.2.14]
KSS90_24620: ABC transporter ATP-binding protein [K15555; EC 7.6.2.14]

Modules complete in this genome:
Cysteine biosynthesis, serine => cysteine (M00021)
Assimilatory sulfate reduction, sulfate => H2S (M00176)
